Organism: Malurus cyaneus samueli. Proteins placed by automatic annotation (unreviewed entries).

Sub-pathway: UDP-alpha-D-glucuronate from UDP-alpha-D-glucose
Step 1 of 1: UDP-glucose 6-dehydrogenase (EC 1.1.1.22). Genes: ENSMCSG00000002773.1 (A0A8C5TAW2)
  UDP-alpha-D-glucose + 2 NAD(+) + H2O = UDP-alpha-D-glucuronate + 2 NADH + 3 H(+) [RHEA:23596]

Pathway: UDP-alpha-D-glucuronate biosynthesis (nucleotide-sugar biosynthesis) in Malurus cyaneus samueli.
